MapMan bin: RNA processing > pre-RNA splicing > intron-lariat-RNA degrading
Species: Physcomitrium patens
Database: MapMan bin assignment (MapMan store resource 542)
Identifier: 16.1.6
Parent bin: RNA processing > pre-RNA splicing
Child terms with annotated genes: RNA processing > pre-RNA splicing > intron-lariat-RNA degrading > intron-lariat-RNA degrading enzyme (DBR1) (1)

RNA processing > pre-RNA splicing > intron-lariat-RNA degrading > intron-lariat-RNA degrading enzyme (DBR1) (1):
pp3c24_19510v3.1
